One subsystem of Minicystis-rosea (paromita98/RECONSTRUCTION-OF-GENOME-SCALE-METABOLIC-MODEL), a genome-scale metabolic model of Minicystis rosea: 5 reactions and 4 genes.

1. hydrogen-carbonate:L-glutamine amido-ligase (ADP-forming, carbamate-phosphorylating), EC 6.3.5.5, 2.7.2.9
   H2O + 2 ATP + L-Glutamine + H2CO3 => 2 H+ + 2 ADP + Phosphate + L-Glutamate + Carbamoylphosphate  (cytosol)
   Genes: NZ_CP016211_1_13048264_13049361 and NZ_CP016211_1_13049392_13052574

2. Carbamoyl-phosphate:L-ornithine carbamoyltransferase, EC 2.1.3.3
   Carbamoylphosphate + Ornithine => H+ + Phosphate + Citrulline  (cytosol)

3. L-Citrulline:L-aspartate ligase (AMP-forming), EC 6.3.4.5
   ATP + Citrulline + L-Aspartate => 2 H+ + AMP + PPi + L-Argininosuccinate  (cytosol)
   Genes: NZ_CP016211_1_334368_335564

4. 2-(Nomega-L-arginino)succinate arginine-lyase (fumarate-forming), EC 4.3.2.1
   L-Argininosuccinate <=> Fumarate + L-Arginine  (cytosol)
   Genes: NZ_CP016211_1_339049_340221

5. rxn07456, EC 6.3.5.5, 2.7.2.9
   NH3 + 2 ATP + H2CO3 => 2 H+ + 2 ADP + Phosphate + Carbamoylphosphate  (cytosol)
   Genes: NZ_CP016211_1_13048264_13049361 and NZ_CP016211_1_13049392_13052574

Subsystem: L-arginine biosynthesis IV (archaebacteria)